One subsystem of AGORA2 Bifidobacterium longum ERR2230158, a genome-scale metabolic model of Bifidobacterium longum ERR2230158, version 2.01: 8 reactions.

1. Glycochenodeoxycholate hydrolysis by bile salt hydrolase (EC 3.5.1.24)
   glycochenodeoxycholate + Water -> chenodeoxycholate + Glycine + proton  (extracellular space)

2. Glycocholate hydrolysis by bile salt hydrolase (EC 3.5.1.24)
   glycocholate + Water -> Cholate + Glycine + proton  (extracellular space)

3. Glycodeoxycholate hydrolysis by bile salt hydrolase (EC 3.5.1.24)
   Glycodeoxycholic Acid + Water -> deoxycholic acid + Glycine + proton  (extracellular space)

4. Glycolithocholate hydrolysis by bile salt hydrolase (EC 3.5.1.24)
   glycolithocholate + Water -> lithocholate + Glycine  (extracellular space)

5. Taurochenodeoxycholate hydrolysis by bile salt hydrolase (EC 3.5.1.24, EC 3.5.1.74)
   Water + taurochenodeoxycholate -> chenodeoxycholate + proton + Taurine  (extracellular space)

6. Taurocholate hydrolysis by bile salt hydrolase (EC 3.5.1.24)
   Water + taurocholate -> Cholate + proton + Taurine  (extracellular space)

7. Taurodeoxycholate hydrolysis by bile salt hydrolase (EC 3.5.1.24)
   Water + Taurodeoxycholic acid -> deoxycholic acid + Taurine  (extracellular space)

8. Taurolithocholate hydrolysis by bile salt hydrolase (EC 3.5.1.24)
   taurolithocholate + Water -> lithocholate + Taurine  (extracellular space)

Subsystem: Bile acid metabolism